L-valine degradation in Pseudoduganella guangdongensis

Class: Amino-acid degradation. Proteins placed by automatic annotation (unreviewed entries).

Member: 3-hydroxyisobutyrate dehydrogenase (EC 1.1.1.31). Genes: mmsB (GTP41_20705, A0A6N9HMA1)
  3-hydroxy-2-methylpropanoate + NAD(+) = 2-methyl-3-oxopropanoate + NADH + H(+) [RHEA:17681]
